Organism: Triticum aestivum
Source: MapMan bin assignment (PLAZA 5.0)

Genes assigned to this bin (6):
- LOC123059372 (bifunctional purine biosynthesis protein PurH)
- LOC123063293 (bifunctional purine biosynthesis protein PurH)
- LOC123072248 (bifunctional purine biosynthesis protein PurH)
- LOC123080489 (bifunctional purine biosynthesis protein PurH)
- LOC123136280 (bifunctional purine biosynthesis protein PurH)
- LOC123182292 (bifunctional purine biosynthesis protein PurH)

MapMan bin: Nucleotide metabolism > purines > ribonucleotide (RN) anabolism > bifunctional 5-aminoimidazole-4-carboxamide RN transformylase and IMP cyclohydrolase
Identifier: 6.1.1.9
Parent bin: Nucleotide metabolism > purines > ribonucleotide (RN) anabolism
